Lipoic acid metabolism - Hemiscyllium ocellatum (epaulette shark)
KEGG pathway hoc00785
Organism: Hemiscyllium ocellatum (epaulette shark) (Eukaryotes > Animals > other Vertebrates > Cartilaginous fishes)
Derived from the reference map by orthology, which does not show that the pathway is active here.
Class: Metabolism > Metabolism of cofactors and vitamins

## Pyruvate oxidation, pyruvate => acetyl-CoA (module M00307, complete in this genome)
(1) Pyruvate + Thiamin diphosphate => 2-(alpha-Hydroxyethyl)thiamine diphosphate. Pyruvate + Thiamin diphosphate <=> 2-(alpha-Hydroxyethyl)thiamine diphosphate + CO2 (R00014, EC 1.2.4.1). Catalysed by pyruvate dehydrogenase E1 component subunit alpha: 132820999; pyruvate dehydrogenase E1 component subunit beta: pdhb (132822351).
(2) 2-(alpha-Hydroxyethyl)thiamine diphosphate + Enzyme N6-(lipoyl)lysine <=> [Dihydrolipoyllysine-residue acetyltransferase] S-acetyldihydrolipoyllysine + Thiamin diphosphate (R03270, EC 1.2.4.1). Catalysed by pyruvate dehydrogenase E1 component subunit alpha: 132820999; pyruvate dehydrogenase E1 component subunit beta: pdhb.
(3) [Dihydrolipoyllysine-residue acetyltransferase] S-acetyldihydrolipoyllysine => Acetyl-CoA + Enzyme N6-(dihydrolipoyl)lysine. Acetyl-CoA + Enzyme N6-(dihydrolipoyl)lysine <=> CoA + [Dihydrolipoyllysine-residue acetyltransferase] S-acetyldihydrolipoyllysine (R02569, EC 2.3.1.12). Catalysed by pyruvate dehydrogenase E2 component (dihydrolipoyllysine-residue acetyltransferase): dlat (132829711).
  Alternative to steps 1-3: Pyruvate => Acetyl-CoA. Pyruvate + CoA + NAD+ <=> Acetyl-CoA + CO2 + NADH + H+ (R00209, EC 1.2.1.104). Catalysed by pyruvate dehydrogenase E1 component subunit alpha: 132820999; pyruvate dehydrogenase E1 component subunit beta: pdhb; dihydrolipoyl dehydrogenase: dldh (132826818); pyruvate dehydrogenase E2 component (dihydrolipoyllysine-residue acetyltransferase): dlat.
(4) Enzyme N6-(dihydrolipoyl)lysine <=> Enzyme N6-(lipoyl)lysine. Enzyme N6-(dihydrolipoyl)lysine + NAD+ <=> Enzyme N6-(lipoyl)lysine + NADH + H+ (R07618, EC 1.8.1.4). Catalysed by dihydrolipoyl dehydrogenase: dldh.

## Glycine cleavage system (module M00621, complete in this genome)
(1) Glycine + Lipoylprotein <=> [Protein]-S8-aminomethyldihydrolipoyllysine + CO2 (R03425, EC 1.4.4.2). Catalysed by glycine cleavage system P protein (glycine dehydrogenase): gldc (132828455).
(2) [Protein]-S8-aminomethyldihydrolipoyllysine + Tetrahydrofolate <=> Dihydrolipoylprotein + 5,10-Methylenetetrahydrofolate + Ammonia (R04125, EC 2.1.2.10). Catalysed by glycine cleavage system T protein (aminomethyltransferase): amt (132822170).
(3) Dihydrolipoylprotein <=> Lipoylprotein. Dihydrolipoylprotein + NAD+ <=> Lipoylprotein + NADH + H+ (R03815, EC 1.8.1.4). Catalysed by dihydrolipoyl dehydrogenase: dldh.
(4) From the substrate of step 2: Glycine + Tetrahydrofolate => Ammonia + 5,10-Methylenetetrahydrofolate. Glycine + Tetrahydrofolate + NAD+ <=> 5,10-Methylenetetrahydrofolate + Ammonia + CO2 + NADH + H+ (R01221, EC 1.4.1.27). Catalysed by glycine cleavage system P protein (glycine dehydrogenase): gldc; dihydrolipoyl dehydrogenase: dldh; glycine cleavage system T protein (aminomethyltransferase): amt; glycine cleavage system H protein: 132823665.

## Lipoic acid biosynthesis, animals and bacteria, octanoyl-ACP => dihydrolipoyl-H => dihydrolipoyl-E2 (module M00883, complete in this genome)
(1) Octanoyl-[acp] => [Glycine cleavage system H]-N6-octanoyl-L-lysine. Octanoyl-[acp] + Glycine cleavage system H <=> [Glycine cleavage system H]-N6-octanoyl-L-lysine + Acyl-carrier protein (R12428, EC 2.3.1.181). Catalysed by lipoyl(octanoyl) transferase 2: lipt2 (132816909).
(2) [Glycine cleavage system H]-N6-octanoyl-L-lysine => Dihydrolipoylprotein. [Glycine cleavage system H]-N6-octanoyl-L-lysine + [Fe-S] cluster scaffold protein carrying a [4Fe-4S]2+ cluster + 2 S-Adenosyl-L-methionine + 2 Reduced [2Fe-2S] ferredoxin + 8 H+ <=> Dihydrolipoylprotein + [Fe-S] cluster scaffold protein + 2 Hydrogen sulfide + 4 Fe2+ + 2 L-Methionine + 2 5'-Deoxyadenosine + 2 Oxidized [2Fe-2S] ferredoxin (R12424, EC 2.8.1.8). Catalysed by lipoyl synthase: lias (132819598).
(3) Dihydrolipoylprotein => Enzyme N6-(dihydrolipoyl)lysine. Dihydrolipoylprotein + Lipoyl-carrier protein E2 <=> Glycine cleavage system H + Enzyme N6-(dihydrolipoyl)lysine (R12432, EC 2.3.1.204). Catalysed by lipoyltransferase 1: lipt1 (132816519).

## Lipoic acid biosynthesis, plants and bacteria, octanoyl-ACP => dihydrolipoyl-E2/H (module M00881, partly present)
(1) Octanoyl-[acp] => [Lipoyl-carrier protein E2]-N6-octanoyl-L-lysine. Octanoyl-[acp] + Lipoyl-carrier protein E2 <=> [Lipoyl-carrier protein E2]-N6-octanoyl-L-lysine + Acyl-carrier protein (R12427, EC 2.3.1.181). Catalysed by lipoyltransferase 1: lipt1.
(2) [Lipoyl-carrier protein E2]-N6-octanoyl-L-lysine => Enzyme N6-(dihydrolipoyl)lysine. [Lipoyl-carrier protein E2]-N6-octanoyl-L-lysine + [Fe-S] cluster scaffold protein carrying a [4Fe-4S]2+ cluster + 2 S-Adenosyl-L-methionine + 2 Reduced [2Fe-2S] ferredoxin + 8 H+ <=> Enzyme N6-(dihydrolipoyl)lysine + [Fe-S] cluster scaffold protein + 2 Hydrogen sulfide + 4 Fe2+ + 2 L-Methionine + 2 5'-Deoxyadenosine + 2 Oxidized [2Fe-2S] ferredoxin (R12423, EC 2.8.1.8). Catalysed by lipoyl synthase: lias.
(3) From the substrate of step 1: Octanoyl-[acp] => [Glycine cleavage system H]-N6-octanoyl-L-lysine. Reaction R12428 (lipt2), as in step 1 of module M00883.
(4) [Glycine cleavage system H]-N6-octanoyl-L-lysine => Dihydrolipoylprotein. Reaction R12424 (lias), as in step 2 of module M00883.

## Further reactions
  Links Enzyme N6-(dihydrolipoyl)lysine + 2-Methylpropanoyl-CoA and [Dihydrolipoyllysine-residue (2-methylpropanoyl)transferase] S-(2-methylpropanoyl)dihydrolipoyllysine. 2-Methylpropanoyl-CoA + Enzyme N6-(dihydrolipoyl)lysine <=> CoA + [Dihydrolipoyllysine-residue (2-methylpropanoyl)transferase] S-(2-methylpropanoyl)dihydrolipoyllysine (R02662, EC 2.3.1.168). Catalysed by 2-oxoisovalerate dehydrogenase E2 component (dihydrolipoyl transacylase): dbt (132818695).
  Links Enzyme N6-(dihydrolipoyl)lysine + (S)-2-Methylbutanoyl-CoA and [Dihydrolipoyllysine-residue (2-methylpropanoyl)transferase] S-(2-methylbutanoyl)dihydrolipoyllysine. (S)-2-Methylbutanoyl-CoA + Enzyme N6-(dihydrolipoyl)lysine <=> CoA + [Dihydrolipoyllysine-residue (2-methylpropanoyl)transferase] S-(2-methylbutanoyl)dihydrolipoyllysine (R03174, EC 2.3.1.168). Catalysed by 2-oxoisovalerate dehydrogenase E2 component (dihydrolipoyl transacylase): dbt.
  Links Enzyme N6-(dihydrolipoyl)lysine + 3-Methylbutanoyl-CoA and [Dihydrolipoyllysine-residue (2-methylpropanoyl)transferase] S-(3-methylbutanoyl)dihydrolipoyllysine. 3-Methylbutanoyl-CoA + Enzyme N6-(dihydrolipoyl)lysine <=> CoA + [Dihydrolipoyllysine-residue (2-methylpropanoyl)transferase] S-(3-methylbutanoyl)dihydrolipoyllysine (R04097, EC 2.3.1.168). Catalysed by 2-oxoisovalerate dehydrogenase E2 component (dihydrolipoyl transacylase): dbt.
  2-Oxoglutarate + Thiamin diphosphate => 3-Carboxy-1-hydroxypropyl-ThPP. 2-Oxoglutarate + Thiamin diphosphate <=> 3-Carboxy-1-hydroxypropyl-ThPP + CO2 (R00621, EC 1.2.4.2). Catalysed by 2-oxoglutarate dehydrogenase E1 component: ogdhl (132835096), 132836994.
  3-Carboxy-1-hydroxypropyl-ThPP + Enzyme N6-(lipoyl)lysine <=> [Dihydrolipoyllysine-residue succinyltransferase] S-succinyldihydrolipoyllysine + Thiamin diphosphate (R03316, EC 1.2.4.2). Catalysed by 2-oxoglutarate dehydrogenase E1 component: ogdhl, 132836994.
  Links Thiamin diphosphate + 3-Methyl-2-oxobutanoic acid and 2-Methyl-1-hydroxypropyl-ThPP. 3-Methyl-2-oxobutanoic acid + Thiamin diphosphate <=> 2-Methyl-1-hydroxypropyl-ThPP + CO2 (R07599, EC 1.2.4.4). Catalysed by 2-oxoisovalerate dehydrogenase E1 component subunit alpha: bckdha (132836565); 2-oxoisovalerate dehydrogenase E1 component subunit beta: bckdhb (132831523).
  Links 2-Methyl-1-hydroxypropyl-ThPP + Enzyme N6-(lipoyl)lysine and Thiamin diphosphate + [Dihydrolipoyllysine-residue (2-methylpropanoyl)transferase] S-(2-methylpropanoyl)dihydrolipoyllysine. 2-Methyl-1-hydroxypropyl-ThPP + Enzyme N6-(lipoyl)lysine <=> [Dihydrolipoyllysine-residue (2-methylpropanoyl)transferase] S-(2-methylpropanoyl)dihydrolipoyllysine + Thiamin diphosphate (R07600, EC 1.2.4.4). Catalysed by 2-oxoisovalerate dehydrogenase E1 component subunit alpha: bckdha; 2-oxoisovalerate dehydrogenase E1 component subunit beta: bckdhb.
  Links Thiamin diphosphate + 4-Methyl-2-oxopentanoate and 3-Methyl-1-hydroxybutyl-ThPP. 4-Methyl-2-oxopentanoate + Thiamin diphosphate <=> 3-Methyl-1-hydroxybutyl-ThPP + CO2 (R07601, EC 1.2.4.4). Catalysed by 2-oxoisovalerate dehydrogenase E1 component subunit alpha: bckdha; 2-oxoisovalerate dehydrogenase E1 component subunit beta: bckdhb.
  Links 3-Methyl-1-hydroxybutyl-ThPP + Enzyme N6-(lipoyl)lysine and Thiamin diphosphate + [Dihydrolipoyllysine-residue (2-methylpropanoyl)transferase] S-(3-methylbutanoyl)dihydrolipoyllysine. 3-Methyl-1-hydroxybutyl-ThPP + Enzyme N6-(lipoyl)lysine <=> [Dihydrolipoyllysine-residue (2-methylpropanoyl)transferase] S-(3-methylbutanoyl)dihydrolipoyllysine + Thiamin diphosphate (R07602, EC 1.2.4.4). Catalysed by 2-oxoisovalerate dehydrogenase E1 component subunit alpha: bckdha; 2-oxoisovalerate dehydrogenase E1 component subunit beta: bckdhb.
  Links Thiamin diphosphate + (S)-3-Methyl-2-oxopentanoic acid and 2-Methyl-1-hydroxybutyl-ThPP. (S)-3-Methyl-2-oxopentanoic acid + Thiamin diphosphate <=> 2-Methyl-1-hydroxybutyl-ThPP + CO2 (R07603, EC 1.2.4.4). Catalysed by 2-oxoisovalerate dehydrogenase E1 component subunit alpha: bckdha; 2-oxoisovalerate dehydrogenase E1 component subunit beta: bckdhb.
  Links 2-Methyl-1-hydroxybutyl-ThPP + Enzyme N6-(lipoyl)lysine and Thiamin diphosphate + [Dihydrolipoyllysine-residue (2-methylpropanoyl)transferase] S-(2-methylbutanoyl)dihydrolipoyllysine. 2-Methyl-1-hydroxybutyl-ThPP + Enzyme N6-(lipoyl)lysine <=> [Dihydrolipoyllysine-residue (2-methylpropanoyl)transferase] S-(2-methylbutanoyl)dihydrolipoyllysine + Thiamin diphosphate (R07604, EC 1.2.4.4). Catalysed by 2-oxoisovalerate dehydrogenase E1 component subunit alpha: bckdha; 2-oxoisovalerate dehydrogenase E1 component subunit beta: bckdhb.
  Thiamin diphosphate + 2-Oxoadipate => 4-Carboxy-1-hydroxybutyryl-ThPP. 2-Oxoadipate + Thiamin diphosphate <=> 4-Carboxy-1-hydroxybutyryl-ThPP + CO2 (R13166, EC 1.2.4.-). Catalysed by 2-oxoadipate dehydrogenase E1 component: dhtkd1 (132826644).
  4-Carboxy-1-hydroxybutyryl-ThPP + Enzyme N6-(lipoyl)lysine <=> [Dihydrolipoyllysine-residue succinyltransferase] S-glutaryldihydrolipoyllysine + Thiamin diphosphate (R13167, EC 1.2.4.-). Catalysed by 2-oxoadipate dehydrogenase E1 component: dhtkd1.
  [Dihydrolipoyllysine-residue succinyltransferase] S-glutaryldihydrolipoyllysine => Enzyme N6-(dihydrolipoyl)lysine + Glutaryl-CoA. Glutaryl-CoA + Enzyme N6-(dihydrolipoyl)lysine <=> CoA + [Dihydrolipoyllysine-residue succinyltransferase] S-glutaryldihydrolipoyllysine (R02571, EC 2.3.1.61). Catalysed by 2-oxoglutarate dehydrogenase E2 component (dihydrolipoamide succinyltransferase): dlst (132818400).
  [Dihydrolipoyllysine-residue succinyltransferase] S-succinyldihydrolipoyllysine => Succinyl-CoA + Enzyme N6-(dihydrolipoyl)lysine. Succinyl-CoA + Enzyme N6-(dihydrolipoyl)lysine <=> CoA + [Dihydrolipoyllysine-residue succinyltransferase] S-succinyldihydrolipoyllysine (R02570, EC 2.3.1.61). Catalysed by 2-oxoglutarate dehydrogenase E2 component (dihydrolipoamide succinyltransferase): dlst.
  Lipoyl-AMP => Enzyme N6-(lipoyl)lysine. Lipoyl-AMP + Lipoyl-carrier protein E2 <=> Enzyme N6-(lipoyl)lysine + AMP (R12450). Catalysed by lipoyltransferase 1: lipt1.

## Modules complete in this genome
  Glycine cleavage system (M00621)
  Pyruvate oxidation, pyruvate => acetyl-CoA (M00307)
  Lipoic acid biosynthesis, eukaryotes, octanoyl-ACP => dihydrolipoyl-H (M00882)
  Lipoic acid biosynthesis, animals and bacteria, octanoyl-ACP => dihydrolipoyl-H => dihydrolipoyl-E2 (M00883)
